L-arginine degradation via AST pathway in Marinobacterium lacunae

Class: Amino-acid degradation. Proteins placed by automatic annotation (unreviewed entries).

Sub-pathway: L-glutamate and succinate from L-arginine
Step 2 of 5: N-succinylarginine dihydrolase (EC 3.5.3.23). Genes: astB (ADIMK_0372, A0A081G3R0)
  N(2)-succinyl-L-arginine + 2 H2O + 2 H(+) = N(2)-succinyl-L-ornithine + 2 NH4(+) + CO2 [RHEA:19533]
Step 4 of 5: succinylglutamate-semialdehyde dehydrogenase (EC 1.2.1.71). Genes: astD (ADIMK_3086, A0A081FVQ9)
  N-succinyl-L-glutamate 5-semialdehyde + NAD(+) + H2O = N-succinyl-L-glutamate + NADH + 2 H(+) [RHEA:10812]
